Pathway: Alanine, aspartate and glutamate metabolism - Thermus sp. CCB_US3_UF1
KEGG pathway thc00250
Organism: Thermus sp. CCB_US3_UF1 (Prokaryotes > Bacteria > Deinococcota > Thermus)
Genes are placed on KEGG's reference pathway by orthology. The organism may not use every step.
Class: Metabolism > Amino acid metabolism

Reactions
* 4-Aminobutanoate <=> Succinate semialdehyde. 4-Aminobutanoate + 2-Oxoglutarate <=> Succinate semialdehyde + L-Glutamate (R01648, EC 2.6.1.19). Catalysed by 4-aminobutyrate aminotransferase: TCCBUS3UF1_12630; 4-aminobutyrate aminotransferase / (S)-3-amino-2-methylpropionate transaminase / 5-aminovalerate transaminase: TCCBUS3UF1_12040, TCCBUS3UF1_12090.
* L-Glutamate <=> Ammonia + 2-Oxoglutarate. L-Glutamate + NAD+ + H2O <=> 2-Oxoglutarate + Ammonia + NADH + H+ (R00243, EC 1.4.1.3). Catalysed by glutamate dehydrogenase (NAD(P)+): TCCBUS3UF1_5010, TCCBUS3UF1_5020.
* L-Glutamate <=> Ammonia + 2-Oxoglutarate. L-Glutamate + NADP+ + H2O <=> 2-Oxoglutarate + Ammonia + NADPH + H+ (R00248, EC 1.4.1.13, 1.4.1.3). Catalysed by glutamate dehydrogenase (NAD(P)+): TCCBUS3UF1_5010, TCCBUS3UF1_5020; glutamate synthase (NADPH) large chain: TCCBUS3UF1_18400.
* L-Glutamine + 2-Oxoglutarate => L-Glutamate. 2 L-Glutamate + NADP+ <=> L-Glutamine + 2-Oxoglutarate + NADPH + H+ (R00114, EC 1.4.1.13). Catalysed by glutamate synthase (NADPH) large chain: TCCBUS3UF1_18400.
* L-Glutamate => L-Glutamine. ATP + L-Glutamate + Ammonia <=> ADP + Orthophosphate + L-Glutamine (R00253, EC 6.3.1.2). Catalysed by glutamine synthetase: TCCBUS3UF1_6750.
* L-Glutamine => Ammonia + L-Glutamate. L-Glutamine + H2O <=> L-Glutamate + Ammonia (R00256, EC 3.5.1.2, 6.3.5.5). Catalysed by carbamoyl-phosphate synthase large subunit: TCCBUS3UF1_10750; carbamoyl-phosphate synthase small subunit: TCCBUS3UF1_20140; phosphoribosylformylglycinamidine synthase subunit PurQ / glutaminase: TCCBUS3UF1_5260.
* L-Glutamine => Carbamoyl phosphate. 2 ATP + L-Glutamine + HCO3- + H2O <=> 2 ADP + Orthophosphate + L-Glutamate + Carbamoyl phosphate (R00575, EC 6.3.5.5). Catalysed by carbamoyl-phosphate synthase large subunit: TCCBUS3UF1_10750; carbamoyl-phosphate synthase small subunit: TCCBUS3UF1_20140.
* L-Glutamine => D-Glucosamine 6-phosphate. L-Glutamine + D-Fructose 6-phosphate <=> L-Glutamate + D-Glucosamine 6-phosphate (R00768, EC 2.6.1.16). Catalysed by glutamine---fructose-6-phosphate transaminase (isomerizing): TCCBUS3UF1_17820, TCCBUS3UF1_21790.
* L-Glutamine => 5-Phosphoribosylamine. 5-Phosphoribosylamine + Diphosphate + L-Glutamate <=> L-Glutamine + 5-Phospho-alpha-D-ribose 1-diphosphate + H2O (R01072, EC 2.4.2.14). Catalysed by amidophosphoribosyltransferase: TCCBUS3UF1_5230.
* (S)-1-Pyrroline-5-carboxylate <=> L-Glutamate. (S)-1-Pyrroline-5-carboxylate + NAD+ + 2 H2O <=> L-Glutamate + NADH + H+ (R00707, EC 1.2.1.88). Catalysed by 1-pyrroline-5-carboxylate dehydrogenase: TCCBUS3UF1_4410.
* (S)-1-Pyrroline-5-carboxylate <=> L-Glutamate. (S)-1-Pyrroline-5-carboxylate + NADP+ + 2 H2O <=> L-Glutamate + NADPH + H+ (R00708, EC 1.2.1.88). Catalysed by 1-pyrroline-5-carboxylate dehydrogenase: TCCBUS3UF1_4410.
* Pyruvate => L-Alanine. L-Alanine + NAD+ + H2O <=> Pyruvate + Ammonia + NADH + H+ (R00396, EC 1.4.1.1). Catalysed by alanine dehydrogenase: TCCBUS3UF1_4100, TCCBUS3UF1_4520.
* L-Alanine => Pyruvate. L-Alanine + Glyoxylate <=> Pyruvate + Glycine (R00369, EC 2.6.1.44). Catalysed by alanine-glyoxylate transaminase / serine-glyoxylate transaminase / serine-pyruvate transaminase: TCCBUS3UF1_19850.
* L-Aspartate <=> Oxaloacetate. L-Aspartate + 2-Oxoglutarate <=> Oxaloacetate + L-Glutamate (R00355, EC 2.6.1.1). Catalysed by aspartate aminotransferase: TCCBUS3UF1_22070.
* L-Aspartate => Oxaloacetate. L-Aspartate + H2O + Oxygen <=> Oxaloacetate + Ammonia + Hydrogen peroxide (R00357, EC 1.4.3.16). Catalysed by L-aspartate oxidase: TCCBUS3UF1_12220.
* L-Aspartate => N6-(1,2-Dicarboxyethyl)-AMP. GTP + IMP + L-Aspartate <=> GDP + Orthophosphate + N6-(1,2-Dicarboxyethyl)-AMP (R01135, EC 6.3.4.4). Catalysed by adenylosuccinate synthase: TCCBUS3UF1_4450.
* N6-(1,2-Dicarboxyethyl)-AMP => Fumarate. N6-(1,2-Dicarboxyethyl)-AMP <=> Fumarate + AMP (R01083, EC 4.3.2.2). Catalysed by adenylosuccinate lyase: TCCBUS3UF1_5290.
* L-Aspartate => N-Carbamoyl-L-aspartate. Carbamoyl phosphate + L-Aspartate <=> Orthophosphate + N-Carbamoyl-L-aspartate (R01397, EC 2.1.3.2). Catalysed by aspartate carbamoyltransferase catalytic subunit: TCCBUS3UF1_16260.
* L-Aspartate => N-(L-Arginino)succinate. ATP + L-Citrulline + L-Aspartate <=> AMP + Diphosphate + N-(L-Arginino)succinate (R01954, EC 6.3.4.5). Catalysed by argininosuccinate synthase: TCCBUS3UF1_20170.
* N-(L-Arginino)succinate => Fumarate. N-(L-Arginino)succinate <=> Fumarate + L-Arginine (R01086, EC 4.3.2.1). Catalysed by argininosuccinate lyase: TCCBUS3UF1_14130, TCCBUS3UF1_20160.
